# beta-Alanine metabolism - Herbaspirillum rubrisubalbicans
KEGG pathway hrb00410
Organism: Herbaspirillum rubrisubalbicans (Prokaryotes > Bacteria > Betaproteobacteria > Herbaspirillum)
Derived from the reference map by orthology, which does not show that the pathway is active here.
Class: Metabolism > Metabolism of other amino acids

Reactions
Propanoyl-CoA <=> Propenoyl-CoA. Electron-transferring flavoprotein + Propanoyl-CoA <=> Reduced electron-transferring flavoprotein + Propenoyl-CoA (R04432, EC 1.3.8.1). Catalysed by butyryl-CoA dehydrogenase: Hrubri_2882.
Propenoyl-CoA <=> 3-Hydroxypropionyl-CoA. 3-Hydroxypropionyl-CoA <=> Propenoyl-CoA + H2O (R03045, EC 4.2.1.17). Catalysed by enoyl-CoA hydratase: paaF (Hrubri_3851), Hrubri_4068.
3-Oxopropanoate => Acetyl-CoA. 3-Oxopropanoate + CoA + NAD+ <=> Acetyl-CoA + CO2 + NADH + H+ (R00705, EC 1.2.1.18, 1.2.1.27). Catalysed by malonate-semialdehyde dehydrogenase (acetylating) / methylmalonate-semialdehyde dehydrogenase: mmsA (Hrubri_3084), Hrubri_4598, Hrubri_4752.
3-Oxopropanoate => Acetyl-CoA. 3-Oxopropanoate + CoA + NADP+ <=> Acetyl-CoA + CO2 + NADPH + H+ (R00706, EC 1.2.1.18). Catalysed by malonate-semialdehyde dehydrogenase (acetylating) / methylmalonate-semialdehyde dehydrogenase: mmsA, Hrubri_4598, Hrubri_4752.
3-Oxopropanoate <=> beta-Alanine. L-Alanine + 3-Oxopropanoate <=> Pyruvate + beta-Alanine (R00907, EC 2.6.1.18). Catalysed by beta-alanine--pyruvate transaminase: Hrubri_4597.
beta-Alanine <=> 3-Oxopropanoate. beta-Alanine + 2-Oxoglutarate <=> 3-Oxopropanoate + L-Glutamate (R00908, EC 2.6.1.19). Catalysed by 4-aminobutyrate aminotransferase: puuE (Hrubri_0882).
beta-Alanine => Pantothenate. ATP + (R)-Pantoate + beta-Alanine <=> AMP + Diphosphate + Pantothenate (R02473, EC 6.3.2.1). Catalysed by pantoate--beta-alanine ligase: panC (Hrubri_3109).
L-Aspartate => beta-Alanine. L-Aspartate <=> beta-Alanine + CO2 (R00489, EC 4.1.1.11). Catalysed by aspartate 1-decarboxylase: panD (Hrubri_0663).
5,6-Dihydrouracil <=> 3-Ureidopropionate. 5,6-Dihydrouracil + H2O <=> 3-Ureidopropionate (R02269, EC 3.5.2.2). Catalysed by dihydropyrimidinase: Hrubri_1288, Hrubri_3731.
3-Ureidopropionate <=> beta-Alanine. 3-Ureidopropionate + H2O <=> beta-Alanine + CO2 + Ammonia (R00905, EC 3.5.1.6). Catalysed by beta-ureidopropionase / N-carbamoyl-L-amino-acid hydrolase: Hrubri_3271, Hrubri_4604.
3-Aminopropanal => beta-Alanine. 3-Aminopropanal + NAD+ + H2O <=> beta-Alanine + NADH + H+ (R00904, EC 1.2.1.3). Catalysed by aldehyde dehydrogenase (NAD+): Hrubri_0820, Hrubri_0945, Hrubri_2135, Hrubri_2484.
4-Aminobutyraldehyde => 4-Aminobutanoate. 4-Aminobutyraldehyde + NAD+ + H2O <=> 4-Aminobutanoate + NADH + H+ (R02549, EC 1.2.1.3). Catalysed by aldehyde dehydrogenase (NAD+): Hrubri_0820, Hrubri_0945, Hrubri_2135, Hrubri_2484.
1,3-Diaminopropane => 3-Aminopropanal. 1,3-Diaminopropane + Oxygen + H2O <=> 3-Aminopropanal + Ammonia + Hydrogen peroxide (R03139, EC 1.4.3.21). Catalysed by primary-amine oxidase: tynA (Hrubri_2912).
